Organism: Yersinia ruckeri. Proteins placed by automatic annotation (unreviewed entries).

Sub-pathway: N-formimidoyl-L-glutamate from L-histidine
Step 1 of 3: histidine ammonia-lyase (EC 4.3.1.3). Genes: hutH (NCTC10476_02015, A0A085U799)
  L-histidine = trans-urocanate + NH4(+) [RHEA:21232]
Step 2 of 3: urocanate hydratase (EC 4.2.1.49). Genes: hutU (NCTC10476_02016, A0A085U7A0)
  4-imidazolone-5-propanoate = trans-urocanate + H2O [RHEA:13101]
Step 3 of 3: imidazolonepropionase (EC 3.5.2.7). Genes: hutI (NCTC10476_00589, A0A085U895)
  4-imidazolone-5-propanoate + H2O = N-formimidoyl-L-glutamate [RHEA:23660]

Pathway: L-histidine degradation into L-glutamate (amino-acid degradation) in Yersinia ruckeri.
